MapMan bin: Amino acid metabolism > serine group amino acid biosynthesis
Species: Physcomitrium patens
Database: MapMan bin assignment (MapMan store resource 542)
Identifier: 4.4
Parent bin: Amino acid metabolism
Child terms with annotated genes: Amino acid metabolism > serine group amino acid biosynthesis > non-photorespiratory serine (6); Amino acid metabolism > serine group amino acid biosynthesis > cysteine (7); Amino acid metabolism > serine group amino acid biosynthesis > glycine (3)

Amino acid metabolism > serine group amino acid biosynthesis > non-photorespiratory serine (6):
- pp3c11_15420v3.1
- pp3c1_7910v3.1
- pp3c7_10960v3.1
- pp3c7_19020v3.1
- pp3c8_16890v3.1
- pp3c9_15390v3.1

Amino acid metabolism > serine group amino acid biosynthesis > cysteine (7):
pp3c18_4760v3.1, pp3c20_3500v3.1, pp3c22_15210v3.1, pp3c23_17150v3.1, pp3c23_21600v3.1, pp3c24_14040v3.1, pp3c8_18470v3.1

Amino acid metabolism > serine group amino acid biosynthesis > glycine (3):
- pp3c4_11810v3.1
- pp3c4_20570v3.1
- pp3c15_6270v3.1
